3-deoxy-D-manno-octulosonate biosynthesis in Pseudogulbenkiania subflava DSM 22618

Class: Carbohydrate biosynthesis. Proteins placed by automatic annotation (unreviewed entries).

Sub-pathway: 3-deoxy-D-manno-octulosonate from D-ribulose 5-phosphate
Step 2 of 3: 3-deoxy-8-phosphooctulonate synthase (EC 2.5.1.55). Genes: kdsA (SAMN02745746_00637, A0A1Y6BDV9)
  D-arabinose 5-phosphate + phosphoenolpyruvate + H2O = 3-deoxy-alpha-D-manno-2-octulosonate-8-phosphate + phosphate [RHEA:14053]
